Threonine and Lysine Metabolism in Thermobacillus composti KWC4
Subsystem of EMBL GEMs Thermobacillus composti KWC4, a genome-scale metabolic model of Thermobacillus composti KWC4. It holds 14 reactions and 18 genes.
The model file names no subsystems; reactions are grouped by the subsystem or pathway that their identifiers have in BiGG, VMH, KEGG or MetaCyc, so a group may be only a fragment of its pathway.

1. Aspartate kinase, EC 2.7.2.4
   L-Aspartate + ATP ⇌ 4-Phospho-L-aspartate + ADP  (cytosol)
   Genes: WP_015254858.1 or WP_015254911.1

2. Aspartate-semialdehyde dehydrogenase, EC 1.2.1.11
   L-Aspartate 4-semialdehyde + NADP+ + Phosphate ⇌ 4-Phospho-L-aspartate + H+ + NADPH  (cytosol)
   Genes: WP_015254912.1

3. L-allo-threonine dehydrogenase, EC 1.1.1.381
   L-Allo-threonine + NADP+ ⇌ L-2-Amino-3-oxobutanoate + H+ + NADPH  (cytosol)
   Genes: WP_015254055.1 or WP_015256197.1

4. Homoserine dehydrogenase (NADPH), EC 1.1.1.3
   L-Homoserine + NADP+ ⇌ L-Aspartate 4-semialdehyde + H+ + NADPH  (cytosol)
   Genes: WP_015255376.1

5. Dihydrodipicolinate synthase
   L-Aspartate 4-semialdehyde + Pyruvate → 2,3-Dihydrodipicolinate + H+ + 2 H2O  (cytosol)
   Genes: WP_015254158.1 or WP_015254910.1

6. Dihydrodipicolinate reductase (NADPH), EC 1.3.1.26
   2,3-Dihydrodipicolinate + H+ + NADPH → NADP+ + 2,3,4,5-Tetrahydrodipicolinate  (cytosol)
   Genes: WP_015254705.1

7. Tetrahydrodipicolinate succinylase, EC 2.3.1.117
   H2O + Succinyl-CoA + 2,3,4,5-Tetrahydrodipicolinate → CoA + N-Succinyl-2-L-amino-6-oxoheptanedioate  (cytosol)
   Genes: WP_015255951.1 or WP_015256276.1

8. Succinyldiaminopimelate transaminase, EC 2.6.1.17
   2-Oxoglutarate + N-Succinyl-LL-2,6-diaminoheptanedioate ⇌ L-Glutamate + N-Succinyl-2-L-amino-6-oxoheptanedioate  (cytosol)
   Genes: WP_015254064.1

9. Homoserine kinase, EC 2.7.1.39
   ATP + L-Homoserine → ADP + H+ + O-Phospho-L-homoserine  (cytosol)
   Genes: WP_015255375.1

10. Threonine synthase, EC 4.2.3.1
   H2O + O-Phospho-L-homoserine → Phosphate + L-Threonine  (cytosol)
   Genes: WP_015253036.1 or WP_015255515.1

11. Succinyl-diaminopimelate desuccinylase, EC 3.5.1.18
   H2O + N-Succinyl-LL-2,6-diaminoheptanedioate → LL-2,6-Diaminoheptanedioate + Succinate  (cytosol)

12. Diaminopimelate epimerase, EC 5.1.1.7
   LL-2,6-Diaminoheptanedioate ⇌ Meso-2,6-Diaminoheptanedioate  (cytosol)
   Genes: WP_041853878.1

13. Diaminopimelate decarboxylase, EC 4.1.1.20
   Meso-2,6-Diaminoheptanedioate + H+ → CO2 + L-Lysine  (cytosol)
   Genes: WP_015254788.1

14. Lysine decarboxylase, EC 4.1.1.18
   H+ + L-Lysine → 1,5-Diaminopentane + CO2  (cytosol)
   Genes: WP_015256485.1